KBase model GCF_000981505.1: Thiamine metabolism
Organism: Candidatus Methylopumilus planktonicus
6 reactions and 5 genes.
The model file names no subsystems; reactions are grouped by the subsystem or pathway that their identifiers have in BiGG, VMH, KEGG or MetaCyc, so a group may be only a fragment of its pathway.

- ATP + Toxopyrimidine ⇌ ADP + H+ + 4-Amino-5-phosphomethyl-2-methylpyrimidine in the cytosol. ATP:4-amino-5-hydroxymethyl-2-methylpyrimidine 5-phosphotransferase (EC 2.7.1.49), encoded by BN1208_RS06930.
- ATP + H+ + 4-Amino-5-phosphomethyl-2-methylpyrimidine ⇌ ADP + 4-Amino-2-methyl-5-diphosphomethylpyrimidine in the cytosol. ATP:4-amino-2-methyl-5-phosphomethylpyrimidine phosphotransferase (EC 2.7.4.7), encoded by BN1208_RS06930.
- 4-Methyl-5--2-phosphoethyl-thiazole + 4-Amino-2-methyl-5-diphosphomethylpyrimidine ⇌ PPi + Thiamine phosphate in the cytosol. 2-methyl-4-amino-5-hydroxymethylpyrimidine-diphosphate:4-methyl-5-(2-phosphoethyl)-thiazole 2-methyl-4-aminopyridine-5-methenyltransferase (EC 2.5.1.3), encoded by BN1208_RS06925.
- ATP + H+ + Thiamine phosphate ⇌ ADP + TPP in the cytosol. ATP:thiamin-phosphate phosphotransferase (EC 2.7.4.16), encoded by BN1208_RS05635.
- Glycine → 3 H+ + Iminoglycine in the cytosol. glycine oxidase (EC 1.4.3.19), encoded by BN1208_RS00675.
- Pyruvate + H+ + Glyceraldehyde3-phosphate → CO2 + 1-deoxy-D-xylulose5-phosphate in the cytosol. 1-Deoxy-D-xylulose-5-phosphate pyruvate-lyase (carboxylating) (EC 2.2.1.7), encoded by BN1208_RS01865.

Genes: BN1208_RS06925, BN1208_RS06930, BN1208_RS00675, BN1208_RS01865, BN1208_RS05635